Protoporphyrin-IX biosynthesis in Tenacibaculum lutimaris

Class: Porphyrin-containing compound metabolism. Proteins placed by automatic annotation (unreviewed entries).

Sub-pathway: 5-aminolevulinate from L-glutamyl-tRNA(Glu)
Step 1 of 2: glutamyl-tRNA reductase (EC 1.2.1.70). Genes: hemA (C8N26_1938, A0A420E0E9)
  (S)-4-amino-5-oxopentanoate + tRNA(Glu) + NADP(+) = L-glutamyl-tRNA(Glu) + NADPH + H(+) [RHEA:12344]
Step 2 of 2: glutamate-1-semialdehyde 2,1-aminomutase (EC 5.4.3.8). Genes: hemL (C8N26_1933, A0A420E0B5)
  (S)-4-amino-5-oxopentanoate = 5-aminolevulinate [RHEA:14265]

Sub-pathway: coproporphyrinogen-III from 5-aminolevulinate
Step 1 of 4: porphobilinogen synthase (EC 4.2.1.24). Genes: C8N26_1934 (A0A420E0A9)
  2 5-aminolevulinate = porphobilinogen + 2 H2O + H(+) [RHEA:24064]
Step 4 of 4: uroporphyrinogen decarboxylase (EC 4.1.1.37). Genes: hemE (C8N26_1932, A0A420E0V9)
  uroporphyrinogen III + 4 H(+) = coproporphyrinogen III + 4 CO2 [RHEA:19865]

Sub-pathway: protoporphyrinogen-IX from coproporphyrinogen-III (AdoMet route)
Step 1 of 1: coproporphyrinogen dehydrogenase (EC 1.3.98.3). Genes: C8N26_2517 (A0A420DYK2)
  coproporphyrinogen III + 2 S-adenosyl-L-methionine = protoporphyrinogen IX + 2 5'-deoxyadenosine + 2 L-methionine + 2 CO2 [RHEA:15425]

Sub-pathway: protoporphyrin-IX from protoporphyrinogen-IX
Step 1 of 1. Genes: C8N26_1942 (A0A420E0W8)
  protoporphyrinogen IX + 3 A = protoporphyrin IX + 3 AH2 [RHEA:62000]
